ammonium transport

Organism: Oryza rufipogon
Source: OrufipogonCyc enzyme list, placed on PMN pathways by enzyme name (computationally predicted pathway/genome database)

Reactions in order:
1. ammonium [out] => ammonium [in] (RXN-9615)
   enzyme: ammonium transporter, encoded by ORUFI11G00260, ORUFI12G00380, ORUFI01G25380, ORUFI05G20990, ORUFI03G35640

Genes (5): ORUFI11G00260, ORUFI12G00380, ORUFI01G25380, ORUFI05G20990, ORUFI03G35640

Identifier: PWY-5986
Pathway class: Nitrogen Compound Metabolism; Transport
Evidence in the reference record: experimental
References: PMID 17026539

Summary (from the reference record of this pathway):
Ammonium transport is necessary to transport ammonium from the soil into the root plasma. They play a role in making available ammonium for several metabolic processes, like the conversion of glycine to serine in the photorespiratory nitrogen cycle, deamination of pheylalanine, and degradation of amino acids. The protonated form of ammonium is the one that is available from the soil. It is common in the cytosol, mitochondria, vacoules and in the phloem and xylem of plants. Physiological studies have shown that there are two types of ammonium transporters, HAT and LAT i.e high and low affinity transporters in plants [PMID 1261225]. The expression of these transporters in shoots and roots indicate that they could be involved in intracellular transport within the plant in addition to transporting ammonium from the soil across the root plasma membrane [PMID 14701935]. These are transmembrane proteins belonging to ammonium transporter/methylamine permease/rhesus (AMT/MEP/Rh) protein family, present in all organisms [PMID 17026539].
